Lysine biosynthesis in Rhizobacter gummiphilus NS21

Genome GCF_002116905.1 (Betaproteobacteria); 11 of 12 orthologous groups present.

- MetL1, Aspartate kinase (COG0527; EC 2.7.2.4): A4W93_RS14365 (WP_085751249.1, 422 aa)
  L-aspartate + ATP = 4-phospho-L-aspartate + ADP
- Asd, Aspartate-semialdehyde dehydrogenase (COG0136; EC 1.2.1.11): A4W93_RS11705 (WP_085750774.1, 377 aa)
  L-aspartate 4-semialdehyde + phosphate + NADP(+) = 4-phospho-L-aspartate + NADPH + H(+)
- DapA, 4-hydroxy-tetrahydrodipicolinate synthase (COG0329; EC 4.3.3.7): A4W93_RS01615 (WP_085748950.1, 314 aa), A4W93_RS02290 (WP_085749078.1, 295 aa), A4W93_RS12240 (WP_085750869.1, 293 aa), A4W93_RS28830 (WP_085753884.1, 303 aa)
  L-aspartate 4-semialdehyde + pyruvate = (2S,4S)-4-hydroxy-2,3,4,5-tetrahydrodipicolinate + H2O + H(+)
- DapB, 4-hydroxy-tetrahydrodipicolinate reductase (COG0289; EC 1.17.1.8): A4W93_RS26740 (WP_085753507.1, 269 aa)
  (1) (S)-2,3,4,5-tetrahydrodipicolinate + NAD(+) + H2O = (2S,4S)-4-hydroxy-2,3,4,5-tetrahydrodipicolinate + NADH + H(+). (2) (S)-2,3,4,5-tetrahydrodipicolinate + NADP(+) + H2O = (2S,4S)-4-hydroxy-2,3,4,5-tetrahydrodipicolinate + NADPH + H(+)
- DapD, Tetrahydrodipicolinate N-succinyltransferase (COG2171; EC 2.3.1.117): A4W93_RS10115 (WP_085750488.1, 273 aa)
  (S)-2,3,4,5-tetrahydrodipicolinate + succinyl-CoA + H2O = (S)-2-succinylamino-6-oxoheptanedioate + CoA
- AbgB, N-acetyldiaminopimelate deacetylase (COG1473; EC 3.5.1.47): A4W93_RS16155 (WP_085751588.1, 443 aa), A4W93_RS25680 (WP_085753321.1, 397 aa)
  N-acetyl-(2S,6S)-2,6-diaminopimelate + H2O = (2S,6S)-2,6-diaminopimelate + acetate
- DapF, Diaminopimelate epimerase (COG0253; EC 5.1.1.7): A4W93_RS03170 (WP_085749223.1, 284 aa)
  (2S,6S)-2,6-diaminopimelate = meso-2,6-diaminopimelate
- LysA, Diaminopimelate decarboxylase (COG0019; EC 4.1.1.20): A4W93_RS05765 (WP_174694877.1, 425 aa)
  meso-2,6-diaminopimelate + H(+) = L-lysine + CO2
- ARO8, 2-aminoadipate aminotransferase (COG1167; EC 2.6.1.39): A4W93_RS02415 (WP_085749099.1, 463 aa), A4W93_RS08440 (WP_085750198.1, 492 aa), A4W93_RS15415 (WP_085751445.1, 476 aa), A4W93_RS17400 (WP_085754216.1, 469 aa), A4W93_RS17555 (WP_085751836.1, 467 aa), A4W93_RS24445 (WP_085753093.1, 472 aa), A4W93_RS27640 (WP_085753673.1, 388 aa), A4W93_RS27645 (WP_085753674.1, 475 aa)
  L-2-aminoadipate + 2-oxoglutarate = 2-oxoadipate + L-glutamate
- LysX, LysW-2-aminoadipate ligase (COG0189; EC 6.3.2.43): A4W93_RS27660 (WP_085753677.1, 319 aa), A4W93_RS28945 (WP_157131800.1, 363 aa)
  [amino-group carrier protein]-C-terminal-L-glutamate + L-2-aminoadipate + ATP = [amino-group carrier protein]-C-terminal-N-(1,4-dicarboxybutan-1-yl)-L-glutamine + ADP + phosphate + H(+)
- Saccharopine reductase, EC 1.5.1.10 (COG1748): A4W93_RS16485 (WP_085751644.1, 363 aa)
Not found in this genome: Lys2b (COG3320)
